A KEGG organism pathway
Organism: Clostridium cadaveris (Prokaryotes > Bacteria > Clostridia > Clostridium)
Projected from a reference pathway through KEGG orthologs, so not all of it need apply to this organism.

Reactions:
- 1-Phosphatidyl-D-myo-inositol => Inositol 1-phosphate. 1-Phosphatidyl-D-myo-inositol + H2O <=> Inositol 1-phosphate + 1,2-Diacyl-sn-glycerol (R03332, EC 3.1.4.3). Catalysed by phospholipase C: KQH81_02160.

Name of this pathway: Inositol phosphate metabolism - Clostridium cadaveris
KEGG pathway ccaa00562
Class: Metabolism > Carbohydrate metabolism
